Proline biosynthesis in Ruminococcus gnavus ATCC 29149

Genome GCF_009831375.1 (Clostridia); 3 of 4 orthologous groups present.

- ProB, Glutamate 5-kinase (COG0263; EC 2.7.2.11): RGna_RS00170 (WP_004843318.1, 295 aa)
- ProA, Gamma-glutamyl phosphate reductase (COG0014; EC 1.2.1.41): RGna_RS00175 (WP_004843317.1, 416 aa)
- ProC, Pyrroline-5-carboxylate reductase (COG0345; EC 1.5.1.2): RGna_RS12530 (WP_004843700.1, 263 aa)
Not found in this genome: OCDMu (COG2423)
